# RNA degradation - Mesorhizobium opportunistum
KEGG pathway mop03018
Organism: Mesorhizobium opportunistum (Prokaryotes > Bacteria > Alphaproteobacteria > Mesorhizobium)
Projected from a reference pathway through KEGG orthologs, so not all of it need apply to this organism.
Class: Genetic Information Processing > Folding, sorting and degradation

Genes:
Mesop_1249: NUDIX hydrolase [K08311; EC 3.6.1.-]
Mesop_4682: ribonuclease, Rne/Rng family [K08300; EC 3.1.26.12]
Mesop_4548: enolase [K01689; EC 4.2.1.11]
Mesop_0015: polyribonucleotide nucleotidyltransferase [K00962; EC 2.7.7.8]
Mesop_4576: DEAD/DEAH box helicase domain protein [K11927; EC 5.6.2.7]
Mesop_4108: ribonuclease R [K12573; EC 3.1.13.1]
Mesop_0969: DEAD/DEAH box helicase domain protein [K05592; EC 5.6.2.7]
Mesop_1227: ATP-dependent DNA helicase RecQ [K03654; EC 5.6.2.4]
Mesop_0901: transcription termination factor Rho [K03628]
Mesop_3697: RNA-metabolising metallo-beta-lactamase [K12574; EC 3.1.-.-]
Mesop_0739: chaperone protein DnaK [K04043]
Mesop_3286: chaperonin GroEL [K04077; EC 5.6.1.7]
Mesop_3102: chaperonin GroEL [K04077; EC 5.6.1.7]
Mesop_6479: chaperonin GroEL [K04077; EC 5.6.1.7]
Mesop_5110: chaperonin GroEL [K04077; EC 5.6.1.7]
Mesop_4529: RNA chaperone Hfq [K03666]
Mesop_5140: Polyphosphate kinase [K00937; EC 2.7.4.1]
Mesop_6639: protein of unknown function DUF344 [K22468; EC 2.7.4.34]
Mesop_4943: protein of unknown function DUF344 [K22468; EC 2.7.4.34]
Mesop_2254: Polynucleotide adenylyltransferase region [K00970; EC 2.7.7.19]
